# ABC transporters - Corynebacterium jeddahense
KEGG pathway cjh02010
Organism: Corynebacterium jeddahense (Prokaryotes > Bacteria > Actinomycetota > Corynebacterium)
Projected from a reference pathway through KEGG orthologs, so not all of it need apply to this organism.
Only part of this genome's gene assignments is listed here.
Class: Environmental Information Processing > Membrane transport

The ATP-binding cassette (ABC) transporters form one of the largest known protein families, and are widespread in bacteria, archaea, and eukaryotes. They couple ATP hydrolysis to active transport of a wide variety of substrates such as ions, sugars, lipids, sterols, peptides, proteins, and drugs. The structure of a prokaryotic ABC transporter usually consists of three components; typically two integral membrane proteins each having six transmembrane segments, two peripheral proteins that bind and hydrolyze ATP, and a periplasmic (or lipoprotein) substrate-binding protein. Many of the genes for the three components form operons as in fact observed in many bacterial and archaeal genomes. On the other hand, in a typical eukaryotic ABC transporter, the membrane spanning protein and the ATP-binding protein are fused, forming a multi-domain protein with the membrane-spanning domain (MSD) and the nucleotide-binding domain (NBD).

[Interactions and regulation (reference wiring, genes placed by orthology)]
Orthophosphate is linked to the complex of pstB3 + pstA + pstC + pstS3 (relation type not given).
Lipopolysaccharide is linked to the complex of tagH1 + tagG (relation type not given).
Teichoic acid is linked to tagH2 (relation type not given).
Betaine/Choline/L-Proline is linked to the complex of opuCA + opuCB/yehY + opuBC (relation type not given).
D-Methionine is linked to the complex of metN2 + metP + metQ1/metQ2 (relation type not given).
Glutathione is linked to the complex of gsiA1 + oppC + oppB + CJEDD_04850 [gsiB] (relation type not given).
Manganese is linked to the complex of yusV1 + mntB (relation type not given).
Coelichelin/Fe-enterobactin is linked to the complex of yfmC + yfiZ1/yfiZ2 + yusV2/yusV3 + fepG/yfhA (relation type not given).
Biotin is linked to the complex of ecfT2 + bioM + bioY (relation type not given).
Biotin is linked to bioY (relation type not given).
sn-Glycerol 3-phosphate is linked to the complex of sugC + araQ + ugpA + ugpB (relation type not given).

[Genes]
pstB3 (CJEDD_09955): phosphate transport system ATP-binding protein [K02036; EC 7.3.2.1]
pstC (CJEDD_09965): phosphate transport system permease protein [K02037]
pstA (CJEDD_09960): phosphate transport system permease protein [K02038]
pstS3 (CJEDD_09970): phosphate transport system substrate-binding protein [K02040]
metN2 (CJEDD_02450): D-methionine transport system ATP-binding protein [K02071]
metP (CJEDD_02445): D-methionine transport system permease protein [K02072]
metQ1 (CJEDD_02455): D-methionine transport system substrate-binding protein [K02073]
metQ2 (CJEDD_02460): D-methionine transport system substrate-binding protein [K02073]
bioY (CJEDD_07545): biotin transport system substrate-specific component [K03523]
ugpB (CJEDD_11365): sn-glycerol 3-phosphate transport system substrate-binding protein [K05813]
ugpA (CJEDD_11375): sn-glycerol 3-phosphate transport system permease protein [K05814]
araQ (CJEDD_11370): sn-glycerol 3-phosphate transport system permease protein [K05815]
sugC (CJEDD_11360): sn-glycerol 3-phosphate transport system ATP-binding protein [K05816; EC 7.6.2.10]
opuBC (CJEDD_04155): osmoprotectant transport system substrate-binding protein [K05845]
opuCB (CJEDD_04160): osmoprotectant transport system permease protein [K05846]
yehY (CJEDD_04165): osmoprotectant transport system permease protein [K05846]
opuCA (CJEDD_04170): osmoprotectant transport system ATP-binding protein [K05847; EC 7.6.2.9]
tagG (CJEDD_00480): homopolymeric O-antigen transport system permease protein [K09690]
tagH1 (CJEDD_00475): homopolymeric O-antigen transport system ATP-binding protein [K09691; EC 7.5.2.14]
tagH2 (CJEDD_08905): teichoic acid transport system ATP-binding protein [K09693; EC 7.5.2.4]
ftsX (CJEDD_03280): cell division transport system permease protein [K09811]
ftsE (CJEDD_03275): cell division transport system ATP-binding protein [K09812]
mntB (CJEDD_01740): manganese transport system permease protein [K11602]
yusV1 (CJEDD_01745): manganese transport system ATP-binding protein [K11603; EC 7.2.2.5]
CJEDD_04850: putative monoacyl phosphatidylinositol tetramannoside-binding protein LpqW precursor [K13889]
oppB (CJEDD_04845): glutathione transport system permease protein [K13890]
oppC (CJEDD_04840): glutathione transport system permease protein [K13891]
gsiA1 (CJEDD_04835): glutathione transport system ATP-binding protein [K13892]
ecfT2 (CJEDD_07555): biotin transport system permease protein [K16783]
bioM (CJEDD_07550): biotin transport system ATP-binding protein [K16784; EC 7.6.2.-]
yheI2 (CJEDD_10925): ATP-binding cassette, subfamily B, multidrug efflux pump [K18887]
yxlF1 (CJEDD_01660): lantibiotic transport system ATP-binding protein [K20490]
yfiZ1 (CJEDD_11215): iron-siderophore transport system permease protein [K23186]
yfiZ2 (CJEDD_11775): iron-siderophore transport system permease protein [K23186]
fepG (CJEDD_11210): iron-siderophore transport system permease protein [K23187]
yfhA (CJEDD_11780): iron-siderophore transport system permease protein [K23187]
yusV2 (CJEDD_11205): iron-siderophore transport system ATP-binding protein [K23188; EC 7.2.2.17, 7.2.2.-]
yusV3 (CJEDD_11785): iron-siderophore transport system ATP-binding protein [K23188; EC 7.2.2.17, 7.2.2.-]
yfmC (CJEDD_11200): iron-siderophore transport system substrate-binding protein [K25286]
